Organism: Rhodocyclus tenuis. Proteins placed by automatic annotation (unreviewed entries).

Sub-pathway: XMP from IMP
Step 1 of 1: IMP dehydrogenase (EC 1.1.1.205). Genes: guaB (GGD90_001453, A0A840FY84)
  IMP + NAD(+) + H2O = XMP + NADH + H(+) [RHEA:11708]

Pathway: XMP biosynthesis via de novo pathway (purine metabolism) in Rhodocyclus tenuis.
